Organism: Candidatus Nitrosocaldus cavascurensis. Proteins placed by automatic annotation (unreviewed entries).

Sub-pathway: spermidine from putrescine
Step 1 of 1: spermidine synthase (EC 2.5.1.16); thermospermine synthase (EC 2.5.1.79). Genes: speE (NCAV_0960, A0A2K5AR89)
  S-adenosyl 3-(methylsulfanyl)propylamine + putrescine = S-methyl-5'-thioadenosine + spermidine + H(+) [RHEA:12721]
  S-adenosyl 3-(methylsulfanyl)propylamine + spermidine = thermospermine + S-methyl-5'-thioadenosine + H(+) [RHEA:30515]

Pathway: spermidine biosynthesis (amine and polyamine biosynthesis) in Candidatus Nitrosocaldus cavascurensis.
